MapMan bin: Protein homeostasis > protein quality control > ER Quality Control (ERQC) machinery > BiP chaperone system > ERdj3B-BiP-SDF2 chaperone complex > component SDF2
Species: Oryza sativa Kitaake
Database: MapMan bin assignment (PLAZA 5.0)
Identifier: 19.1.1.2.1.3
Parent bin: Protein homeostasis > protein quality control > ER Quality Control (ERQC) machinery > BiP chaperone system > ERdj3B-BiP-SDF2 chaperone complex

Genes assigned to this bin (2):
- OsKitaake08g166900
- OsKitaake08g099400
